Gluconeogenesis in Pusillimonas minor

Class: Carbohydrate biosynthesis. Proteins placed by automatic annotation (unreviewed entries).

Member: phosphoenolpyruvate carboxykinase (GTP) (EC 4.1.1.32). Genes: pckG (GTU67_08190, A0A842HM53)
  oxaloacetate + GTP = phosphoenolpyruvate + GDP + CO2 [RHEA:10388]
Member: pyruvate, water dikinase (EC 2.7.9.2). Genes: ppsA (GTU67_05780, A0A842HME7)
  pyruvate + ATP + H2O = phosphoenolpyruvate + AMP + phosphate + 2 H(+) [RHEA:11364]
Member: glucose-6-phosphate isomerase (EC 5.3.1.9). Genes: pgi (GTU67_14035, A0A842HRU4), pgi (GTU67_11905, A0A842HT66)
  alpha-D-glucose 6-phosphate = beta-D-fructose 6-phosphate [RHEA:11816]
Member: triose-phosphate isomerase (EC 5.3.1.1). Genes: tpiA (GTU67_02280, A0A842HN55)
  D-glyceraldehyde 3-phosphate = dihydroxyacetone phosphate [RHEA:18585]
